EMBL GEMs Kocuria salsicia G1: Glyoxylate Metabolism
Organism: Kocuria salsicia G1
3 reactions and 3 genes.
The model file names no subsystems; reactions are grouped by the subsystem or pathway that their identifiers have in BiGG, VMH, KEGG or MetaCyc, so a group may be only a fragment of its pathway.

reaction | equation | compartment | EC | gene rule | PMID
Glycerate kinase | ATP + (R)-Glycerate => 3-Phospho-D-glycerate + ADP + H+ | cytosol | 2.7.1.31 | WP_055083012.1 or WP_083482420.1 | -
Glycolate dehydrogenase (NAD) | Glyoxylate + H+ + NADH => Glycolate + NAD+ | cytosol | 1.1.1.79 | WP_055083291.1 | -
Glycolate dehydrogenase (NADP) | Glyoxylate + H+ + NADPH => Glycolate + NADP+ | cytosol | 1.1.1.79 | WP_055083291.1 | -